Styrene degradation - Fibrella aestuarina
KEGG pathway fae00643
Organism: Fibrella aestuarina (Prokaryotes > Bacteria > Bacteroidota > Fibrella)
Derived from the reference map by orthology, which does not show that the pathway is active here.
Class: Metabolism > Xenobiotics biodegradation and metabolism

[Reactions]
* Homogentisate => 4-Maleylacetoacetate. Homogentisate + Oxygen <=> 4-Maleylacetoacetate (R02519, EC 1.13.11.5). Catalysed by homogentisate 1,2-dioxygenase: FAES_3680.
* 4-Fumarylacetoacetate => Fumarate + Acetoacetate. Acetoacetate + Fumarate <=> 4-Fumarylacetoacetate + H2O (R01364, EC 3.7.1.2). Catalysed by fumarylacetoacetase: fahA (FAES_3679).
* Acrylamide => Acrylic acid. Acrylic acid + Ammonia <=> Acrylamide + H2O (R05551, EC 3.5.1.4). Catalysed by amidase: FAES_4350.
* 3-Vinylcatechol => 2-Hydroxy-6-oxoocta-2,4,7-trienoate. 3-Vinylcatechol + Oxygen <=> 2-Hydroxy-6-oxoocta-2,4,7-trienoate (R05404, EC 1.13.11.2). Catalysed by catechol 2,3-dioxygenase: FAES_5291.
* 2-Phenylacetamide => Phenylacetic acid. 2-Phenylacetamide + H2O <=> Phenylacetic acid + Ammonia (R02540, EC 3.5.1.4). Catalysed by amidase: FAES_4350.
* Phenylacetonitrile => Phenylacetic acid. Phenylacetonitrile + 2 H2O <=> Phenylacetic acid + Ammonia (R07855, EC 3.5.5.1). Catalysed by nitrilase: FAES_0998.
